Acetyl-CoA biosynthesis in Vibrio eleionomae

Class: Metabolic intermediate biosynthesis. Proteins placed by automatic annotation (unreviewed entries).

Sub-pathway: acetyl-CoA from acetate
Step 1 of 2: acetate kinase (EC 2.7.2.1). Genes: ackA (F9817_11085, A0A7X4LKR1), ackA (F9817_18245, A0A7X4RW97)
  acetate + ATP = acetyl phosphate + ADP [RHEA:11352]
Step 2 of 2: phosphate acetyltransferase (EC 2.3.1.8). Genes: F9817_18250 (A0A7X4RW09)
  acetyl-CoA + phosphate = acetyl phosphate + CoA [RHEA:19521]
